Peptidoglycan recycling in Larkinella arboricola

Class: Cell wall biogenesis. Proteins placed by automatic annotation (unreviewed entries).

Member: anhydro-N-acetylmuramic acid kinase (EC 2.7.1.170). Genes: anmK (LX87_03040, A0A327WXQ6)
  1,6-anhydro-N-acetyl-beta-muramate + ATP + H2O = N-acetyl-D-muramate 6-phosphate + ADP + H(+) [RHEA:24952]
